# Penicillin and cephalosporin biosynthesis - Xanthomonas axonopodis Xac29-1
KEGG pathway xao00311
Organism: Xanthomonas axonopodis Xac29-1 (Prokaryotes > Bacteria > other Gammaproteobacteria > Xanthomonas)
The steps and any description are KEGG's general ones. This genome's genes are matched to them by orthology.
Only part of this genome's gene assignments is listed here.
Class: Metabolism > Biosynthesis of other secondary metabolites

## Reactions
- Penicillin => 6-Aminopenicillanate. Penicillin + H2O <=> Carboxylate + 6-Aminopenicillanate (R02170, EC 3.5.1.11). Catalysed by penicillin G amidase: XAC29_00190, XAC29_07255.
- Penicillin => Penicilloic acid. Penicillin + H2O <=> Penicilloic acid (R06363, EC 3.5.2.6). Catalysed by beta-lactamase class A: XAC29_16090.
